A KEGG organism pathway
Organism: Aerococcus christensenii (Prokaryotes > Bacteria > Bacilli > Aerococcus)
Projected from a reference pathway through KEGG orthologs, so not all of it need apply to this organism.

Genes
  eno (AWM71_01030): enolase [K01689; EC 4.2.1.11]
  AWM71_01665: polyribonucleotide nucleotidyltransferase [K00962; EC 2.7.7.8]
  AWM71_00980: ribonuclease R [K12573; EC 3.1.13.1]
  AWM71_04320: DEAD/DEAH box helicase [K05592; EC 5.6.2.7]
  AWM71_01395: hypothetical protein [K03654; EC 5.6.2.4]
  AWM71_07155: ATP-dependent DNA helicase RecQ [K03654; EC 5.6.2.4]
  AWM71_04280: transcription termination factor Rho [K03628]
  AWM71_05370: ribonuclease Y [K18682; EC 3.1.-.-]
  AWM71_01650: Zn-dependent hydrolase [K12574; EC 3.1.-.-]
  AWM71_06055: ribonuclease J [K12574; EC 3.1.-.-]
  AWM71_05420: ATP-dependent 6-phosphofructokinase [K00850; EC 2.7.1.11]
  dnaK (AWM71_07195): molecular chaperone DnaK [K04043]
  groEL (AWM71_03900): molecular chaperone GroEL [K04077; EC 5.6.1.7]

Name of this pathway: RNA degradation - Aerococcus christensenii
KEGG pathway acg03018
Class: Genetic Information Processing > Folding, sorting and degradation
